MapMan bin: Nucleotide metabolism > purines > ribonucleotide (RN) anabolism > glycinamide RN synthetase (GARS)
Species: Coffea canephora
Database: MapMan bin assignment (PLAZA 5.0)
Identifier: 6.1.1.2
Parent bin: Nucleotide metabolism > purines > ribonucleotide (RN) anabolism

Genes assigned to this bin (1):
- Cc02_g23270
